Organism: Mus musculus (translated from human by orthology)

Regulation collected from pathway and interaction resources:
- Ube2d1 (Ubiquitin-conjugating enzyme E2 D1) acts on [this gene product] [ACSN, BioGRID, HINT; PMID 12820959, 15340381, 15668399, 18381890, 18997815, 32333926, 34161281, 10713156, 12504025, 12925736, 15103331, 15107402, 15572695, 15983046, 18794347, 19158078, 19240029, 19412162, 19581926, 19767775, 19818716, 19995937, 20081843, 20160477, 20181953, 20181957, 20832730, 20852628, 21220517, 21242966, 21577200, 21670212, 21807946, 21822215, 22017877, 22323446, 22334663, 22608923, 22711876, 23085759, 23297342, 23370391, 23478441, 23750012, 23928698, 23962426, 23972993, 24022480, 24145166, 24292625, 24337577, 24438103, 24487962, 24667174, 24828503, 25043012, 25149538, 25585578, 25628365, 25654763, 25778398, 26100637, 26124108, 26407237, 26631746, 26990986, 27008177, 27203182, 27338790, 27565346, 27899653, 28049764, 28805820, 29142209, 29279382, 30190590, 30898011, 31560077, 32251415, 32493843, 32494016, 33010352, 34133717, 34195792, 34342229, 34352208, 34537235, 35947662, 36481790, 36585710]
- Ube2d3 acts on [this gene product] [ACSN, HINT; PMID 12820959, 15340381, 15668399, 18381890, 18997815, 11027288, 11245432, 12565873, 14676825, 15601839, 15949444, 16861890, 17965458, 18498745, 18851830, 19782033, 20484041, 20596027, 20638939, 21035370, 21228219, 21572392, 22113614, 22334663, 22570418, 23213400, 23357576, 23940030, 24157836, 24360965, 24667174, 25499913, 25542213, 25593308, 25721664, 25727006, 25883150, 25982117, 26085330, 26725323, 26818844, 27462452, 27716508, 27910872, 28614300, 29198712, 29738775, 29891922, 29999490, 30042095, 30237511, 31138683, 31560077, 31868589, 31911655, 32051583, 32140073, 32350066, 33288900, 34195792, 35231559, 35487060, 35982156, 36688959]
- Ube2d2 (Ubiquitin-conjugating enzyme E2 D2) acts on [this gene product] [ACSN, BioGRID, HINT; PMID 12820959, 15340381, 15668399, 18381890, 18997815, 29079575, 36693379, 37926283, 11574546, 16751180, 17116465, 17452440, 17609381, 20625400, 20854419, 21070969, 21226479, 21828050, 22215675, 22334663, 23086937, 23387299, 23455478, 23607312, 23677995, 24210661, 24292625, 24298020, 24949976, 25278611, 25659039, 26475525, 27001857, 27220849, 27561354, 27621311, 27641145, 28114281, 30244836, 30352932, 31560077, 31772275, 33156908, 34133717, 34195792, 35551201, 36481790, 36585710]
- Ube2m (NEDD8-conjugating enzyme Ubc12) acts on [this gene product] [ACSN, DIP, HINT, HuRI, IntAct, Lit-BM-17, SPIKE; PMID 12820959, 15340381, 15668399, 18381890, 18997815, 21765416, 11574546, 12565873, 16275327, 17132228, 18826954, 19245792, 19250909, 20353940, 24949976, 25912140, 29499133, 29958295, 35982156, 19549727, 32296183]
- Ube2r2 (Ubiquitin-conjugating enzyme E2 R2) acts on [this gene product] [ACSN, HINT; PMID 12820959, 15340381, 15668399, 18381890, 18997815, 23453757, 27044868, 30244836, 31868589, 33288957, 34195792, 36805027, 38326650, 38382526]
- Ube2l3 (Ubiquitin-conjugating enzyme E2 L3) acts on [this gene product] [ACSN, BioGRID, HINT; PMID 12820959, 15340381, 15668399, 18381890, 18997815, 15113913, 21572392, 25654763, 25778398, 27565346, 30244836, 32493843, 36715408]
- Rps6kb1 (Ribosomal protein S6 kinase beta-1) acts on [this gene product] [ACSN; PMID 11108711, 12713446, 15905173, 16286006, 17052453, 17053147, 18423201, 19339977, 19720745, 20647036, 20832730, 21233202]
- Ube2g1 (Ubiquitin-conjugating enzyme E2 G1) acts on [this gene product] [ACSN, HINT; PMID 12820959, 15340381, 15668399, 18381890, 18997815, 21068446, 22323446, 23928698, 30042095, 31868589, 33288957, 34195792]
- Cand1 (Cullin-associated NEDD8-dissociated protein 1) inhibits [this gene product] [ACSN, HINT, HPRD, Lit-BM-17, SPIKE; PMID 12504025, 12504026, 15537541, 12609982, 29499133, 37028429, 37339624, 38332366, 18826954, 17145710]
- Ube2g2 (Ubiquitin-conjugating enzyme E2 G2) acts on [this gene product] [ACSN, HINT; PMID 12820959, 15340381, 15668399, 18381890, 18997815, 21068446, 23370391, 34195792]
- Usp15 (Ubiquitin carboxyl-terminal hydrolase 15) activates [this gene product] [SPIKE; PMID 18926707]
- Signalling regulators without a cited paper, each activates [this gene product]: Adrm1, Adrm1b, Ide, Pomp, Psma1, Psma2, Psma3, Psma4, Psma5, Psma7, Psma8, Psmb1, Psmb10, Psmb11, Psmb2, Psmb3, Psmb4, Psmb5, Psmb6, Psmb7, Psmb8, Psmb9, Psmc1, Psmc2, Psmc3, Psmc4, Psmc5, Psmc6, Psmd1, Psmd10, Psmd11, Psmd12, Psmd13, Psmd14, Psmd2, Psmd3, Psmd4, Psmd5, Psmd6, Psmd7, Psmd8, Psmd9, Psme1, Psme2, Psme3, Psme4, Psmf1, Rad23b, Sem1, Slc10a2, Ube3a, Ube3c, Ubqln1, Ubr1, Ubxn1, Uchl5 [Wang]; Kat7, Rps6ka1 [Cui2007, Wang]
- Ar (Androgen receptor) regulates transcription of [this gene product] [HTRIdb; PMID 20610535]
- Nfe2l2 (Nuclear factor erythroid 2-related factor 2) induces transcription of [this gene product] [ExTRI, NTNU.Curated; PMID 20452971]
- Binding partners, no direction known: Ar [Cui2007, Wang]; Cdc34 [BioGRID, DIP, HINT; PMID 11675391, 16322693, 24129577, 27405755, 34562363, 24316736, 10713156, 10748083, 11463388, 11927591, 12435635, 12565873, 12813041, 12840033, 14532120, 14578910, 14739463, 15327770, 15531760, 15980415, 16009132, 16123592, 16338364, 16825193, 16861890, 17698585, 17965458, 18239684, 18723677, 18805092, 18851830, 19112177, 19581926, 19933270, 19956254, 20081843, 20160477, 20353940, 20596027, 20638939, 20832730, 21070969, 21130766, 21220517, 21841822, 22017877, 22113614, 22334663, 22608923, 22669845, 22711876, 22959436, 23297342, 23478441, 23589337, 23770852, 23910095, 23972993, 24667174, 25149538, 25202122, 25515538, 26407237, 26649820, 26818844, 27001857, 27008177, 27203182, 27561354, 27565346, 27910872, 28049764, 28614300, 28805820, 30242702, 30926793, 31167929, 32086376, 32345600, 34195792]; Cul2 [BioGRID, HINT, HuRI, IntAct, Lit-BM-17, SPIKE; PMID 25540389, 28591624, 10230407, 10579999, 15601820, 17132228, 17183367, 19250909, 19327355, 21778237, 21822215, 29547696, 29958295, 31444342, 33961781, 34700328, 37844242, 38326650, 38360992, 38382526, 38670995, 32296183, 11861641, 12149480, 12481031, 15448697, 22405651]; Cul3 [HINT, HPRD, IntAct, NRF2ome; PMID 17543862, 19250909, 19256485, 19617556, 25278611, 25619834, 29958295, 34591642, 34878901, 37788672, 38332366, 38710693, 11311237, 10230406, 15572695]; Cul4a [HINT, HPRD, Lit-BM-17, SPIKE; PMID 10230407, 15448697, 16964240, 19250909, 22157821, 26976604, 27203177, 27203182, 29958295, 30352932, 30945288, 33961781, 34595758, 18593899, 11861641, 12481031, 17452440, 19287380, 19295130, 22405651, 22474075, 16189514]; Cul4b [HINT, HPRD, IntAct, SPIKE; PMID 19250909, 23238014, 26496610, 28446751, 29499938, 30945288, 31973889, 33961781, 34026424, 12609982, 17145710]; Cul5 [HINT, HPRD, IntAct, Lit-BM-17, SPIKE, Wang; PMID 10230407, 14564014, 18805092, 19250909, 25912140, 35551201, 11861641, 15574593, 22405651]; Cul7 [HINT, HPRD, InnateDB; PMID 10531037, 12481031, 12904573, 33961781, 35982156]; Ddb1 [HINT, Lit-BM-17; PMID 16473935, 16751180, 20870715, 22118460, 35271311, 15448697, 16678110]; Elob [HINT, SPIKE, Wang; PMID 12149480, 35551201, 38670995, 17145710]; Eloc [HINT, SPIKE, Wang; PMID 12149480, 35551201, 17145710]; Fbh1 [HINT, HPRD, SPIKE; PMID 15118074, 33961781, 11956208, 16189514]; Fbxo11 [HINT, SPIKE; PMID 17098746, 22113614, 33961781, 17145710]; Fbxo33 [DOMINO, SPIKE; PMID 16797541]; Fem1b [HINT, InnateDB; PMID 15601820, 33961781, 38670995]; Glmn [HINT, HuRI, IntAct, Lit-BM-17; PMID 22405651, 22748924, 33961781, 32296183]; [this gene product] [CancerCellMap, HINT; PMID 11359933, 12565873, 21765416, 38670995]; Sesn2 [HINT, IntAct; PMID 23274085, 29294217]; Skp1 [CancerCellMap, HINT, HPRD, SPIKE, Wang; PMID 11359933, 11245432, 11961546, 12813041, 12840033, 15452136, 29499133, 33692209, 10531037, 12481031, 16189514]; Skp2 [HINT, IntAct, SPIKE, Wang; PMID 11245432, 18239684, 18667692, 29499133, 33961781]; Smad4 [Cui2007, Wang]; Vhl [HINT, HPRD, InnateDB, IntAct, SPIKE; PMID 15601820, 17353931, 33567268, 17145710]

Target: Rbx1
Identifier: P62878
Protein name: E3 ubiquitin-protein ligase RBX1